UMP biosynthesis via salvage pathway in Herbiconiux ginsengi

Class: Pyrimidine metabolism. Proteins placed by automatic annotation (unreviewed entries).

Sub-pathway: UMP from uracil
Step 1 of 1: uracil phosphoribosyltransferase (EC 2.4.2.9). Genes: upp (SAMN05216554_0838, A0A1H3L5H2)
  UMP + diphosphate = 5-phospho-alpha-D-ribose 1-diphosphate + uracil [RHEA:13017]
